Organism: Punica granatum
Source: MapMan bin assignment (PLAZA 5.0)

Kinase (1):
PGR083G1861

Transporter (1):
PGR031G0127

MapMan bin: Secondary metabolism > terpenoids > methylerythritol phosphate (MEP) pathway > 1-deoxy-d-xylulose 5-phosphate import
Identifier: 9.1.2.1
Parent bin: Secondary metabolism > terpenoids > methylerythritol phosphate (MEP) pathway
Child terms with annotated genes: Secondary metabolism > terpenoids > methylerythritol phosphate (MEP) pathway > 1-deoxy-d-xylulose 5-phosphate import > D-xylulose kinase (1); Secondary metabolism > terpenoids > methylerythritol phosphate (MEP) pathway > 1-deoxy-d-xylulose 5-phosphate import > D-xylulose 5-phosphate transporter (1)
